Fatty acid beta-oxidation in Paracoccus alkenifer

Class: Lipid metabolism. Proteins placed by automatic annotation (unreviewed entries).

Member: 3-hydroxyacyl-CoA dehydrogenase (EC 1.1.1.35). Genes: SAMN04488075_1195 (A0A1H6L445), SAMN04488075_2210 (A0A1H6MF66)
  a (3S)-3-hydroxyacyl-CoA + NAD(+) = a 3-oxoacyl-CoA + NADH + H(+) [RHEA:22432]
